Organism: Candidatus Nitrosopumilus sediminis. Proteins placed by automatic annotation (unreviewed entries).

Sub-pathway: N(1)-(5-phospho-D-ribosyl)glycinamide from 5-phospho-alpha-D-ribose 1-diphosphate
Step 1 of 2: amidophosphoribosyltransferase (EC 2.4.2.14). Genes: purF (NSED_04335, K0B8Y4)
  5-phospho-beta-D-ribosylamine + L-glutamate + diphosphate = 5-phospho-alpha-D-ribose 1-diphosphate + L-glutamine + H2O [RHEA:14905]
Step 2 of 2: phosphoribosylamine--glycine ligase (EC 6.3.4.13). Genes: purD (NSED_06485, K0BDE3)
  5-phospho-beta-D-ribosylamine + glycine + ATP = N(1)-(5-phospho-beta-D-ribosyl)glycinamide + ADP + phosphate + H(+) [RHEA:17453]

Sub-pathway: N(2)-formyl-N(1)-(5-phospho-D-ribosyl)glycinamide from N(1)-(5-phospho-D-ribosyl)glycinamide (10-formyl THF route)
Step 1 of 1: phosphoribosylglycinamide formyltransferase 1 (EC 2.1.2.2). Genes: NSED_06460 (K0BDD7)
  N(1)-(5-phospho-beta-D-ribosyl)glycinamide + (6R)-10-formyltetrahydrofolate = N(2)-formyl-N(1)-(5-phospho-beta-D-ribosyl)glycinamide + (6S)-5,6,7,8-tetrahydrofolate + H(+) [RHEA:15053]

Sub-pathway: 5-amino-1-(5-phospho-D-ribosyl)imidazole from N(2)-formyl-N(1)-(5-phospho-D-ribosyl)glycinamide
Step 1 of 2: phosphoribosylformylglycinamidine synthase (EC 6.3.5.3). Genes: purS (NSED_04315, K0BAZ5), purL (NSED_04325, K0BE94)
  N(2)-formyl-N(1)-(5-phospho-beta-D-ribosyl)glycinamide + L-glutamine + ATP + H2O = 2-formamido-N(1)-(5-O-phospho-beta-D-ribosyl)acetamidine + L-glutamate + ADP + phosphate + H(+) [RHEA:17129]
Step 1 of 2: phosphoribosylformylglycinamidine synthase (EC 6.3.5.3); glutaminase (EC 3.5.1.2). Genes: purQ (NSED_04320, K0BCB6)
  N(2)-formyl-N(1)-(5-phospho-beta-D-ribosyl)glycinamide + L-glutamine + ATP + H2O = 2-formamido-N(1)-(5-O-phospho-beta-D-ribosyl)acetamidine + L-glutamate + ADP + phosphate + H(+) [RHEA:17129]
  L-glutamine + H2O = L-glutamate + NH4(+) [RHEA:15889]
Step 2 of 2: phosphoribosylformylglycinamidine cyclo-ligase (EC 6.3.3.1). Genes: purM (NSED_03060, K0B8G7)
  2-formamido-N(1)-(5-O-phospho-beta-D-ribosyl)acetamidine + ATP = 5-amino-1-(5-phospho-beta-D-ribosyl)imidazole + ADP + phosphate + H(+) [RHEA:23032]

Sub-pathway: 5-amino-1-(5-phospho-D-ribosyl)imidazole-4-carboxylate from 5-amino-1-(5-phospho-D-ribosyl)imidazole (N5-CAIR route)
Step 1 of 2: 5-(carboxyamino)imidazole ribonucleotide synthase (EC 6.3.4.18). Genes: purK (NSED_04665, K0BC97)
  5-amino-1-(5-phospho-beta-D-ribosyl)imidazole + hydrogencarbonate + ATP = 5-carboxyamino-1-(5-phospho-D-ribosyl)imidazole + ADP + phosphate + 2 H(+) [RHEA:19317]
Step 2 of 2: 5-(carboxyamino)imidazole ribonucleotide mutase (EC 5.4.99.18). Genes: purE (NSED_04670, K0B962)
  5-carboxyamino-1-(5-phospho-D-ribosyl)imidazole + H(+) = 5-amino-1-(5-phospho-D-ribosyl)imidazole-4-carboxylate [RHEA:13193]

Sub-pathway: 5-amino-1-(5-phospho-D-ribosyl)imidazole-4-carboxamide from 5-amino-1-(5-phospho-D-ribosyl)imidazole-4-carboxylate
Step 1 of 2: phosphoribosylaminoimidazolesuccinocarboxamide synthase (EC 6.3.2.6). Genes: purC (NSED_04355, K0BC25)
  5-amino-1-(5-phospho-D-ribosyl)imidazole-4-carboxylate + L-aspartate + ATP = (2S)-2-[5-amino-1-(5-phospho-beta-D-ribosyl)imidazole-4-carboxamido]succinate + ADP + phosphate + 2 H(+) [RHEA:22628]
Step 2 of 2: adenylosuccinate lyase (EC 4.3.2.2). Genes: NSED_08020 (K0BGP7)
  N(6)-(1,2-dicarboxyethyl)-AMP = fumarate + AMP [RHEA:16853]
  (2S)-2-[5-amino-1-(5-phospho-beta-D-ribosyl)imidazole-4-carboxamido]succinate = 5-amino-1-(5-phospho-beta-D-ribosyl)imidazole-4-carboxamide + fumarate [RHEA:23920]

Sub-pathway: 5-formamido-1-(5-phospho-D-ribosyl)imidazole-4-carboxamide from 5-amino-1-(5-phospho-D-ribosyl)imidazole-4-carboxamide (formate route)
Step 1 of 1: formate--phosphoribosylaminoimidazolecarboxamide ligase (EC 6.3.4.23). Genes: purP (NSED_04890, K0BCF7)
  5-amino-1-(5-phospho-beta-D-ribosyl)imidazole-4-carboxamide + formate + ATP = 5-formamido-1-(5-phospho-D-ribosyl)imidazole-4-carboxamide + ADP + phosphate [RHEA:24836]

Pathway: IMP biosynthesis via de novo pathway (purine metabolism) in Candidatus Nitrosopumilus sediminis.
